Oxidative Phosphorylation in Streptomyces oceani SCSIO 02100
Subsystem of EMBL GEMs Streptomyces oceani SCSIO 02100, a genome-scale metabolic model of Streptomyces oceani SCSIO 02100. It holds 17 reactions and 21 genes.
The model file names no subsystems; reactions are grouped by the subsystem or pathway that their identifiers have in BiGG, VMH, KEGG or MetaCyc, so a group may be only a fragment of its pathway.

reaction | equation | compartment | EC | gene rule | PMID
GLCDpp: Glucose dehydrogenase (ubiquinone-8 as acceptor) (periplasm) | Ubiquinone-8 [cytosol] + D-Glucose [periplasm] + H2O [periplasm] => Ubiquinol-8 [cytosol] + D-Gluconate [periplasm] + H+ [periplasm] | several | - | WP_079166189.1 | -
HYD1: Hydrogenase (ubiquinone-8: 2 protons) | 2 H+ [cytosol] + H2 [cytosol] + Ubiquinone-8 [cytosol] => Ubiquinol-8 [cytosol] + 2 H+ [extracellular space] | several | - | WP_070196785.1 and WP_070196786.1 | -
HYD1pp: Hydrogenase (ubiquinone-8: 2 protons) (periplasm) | 2 H+ [cytosol] + H2 [cytosol] + Ubiquinone-8 [cytosol] => Ubiquinol-8 [cytosol] + 2 H+ [periplasm] | several | - | WP_070196785.1 and WP_070196786.1 | -
HYD2pp: Hydrogenase (menaquinone8: 2 protons) (periplasm) | 2 H+ [cytosol] + H2 [cytosol] + Menaquinone 8 [cytosol] => Menaquinol 8 [cytosol] + 2 H+ [periplasm] | several | - | WP_070196785.1 and WP_070196786.1 | -
HYD3: Hydrogenase (Demethylmenaquinone-8: 2 protons) | 2-Demethylmenaquinone 8 [cytosol] + 2 H+ [cytosol] + H2 [cytosol] => 2-Demethylmenaquinol 8 [cytosol] + 2 H+ [extracellular space] | several | 1.18.99.1 | WP_070196785.1 and WP_070196786.1 | -
HYD3pp: Hydrogenase (Demethylmenaquinone-8: 2 protons) (periplasm) | 2-Demethylmenaquinone 8 [cytosol] + 2 H+ [cytosol] + H2 [cytosol] => 2-Demethylmenaquinol 8 [cytosol] + 2 H+ [periplasm] | several | 1.18.99.1 | WP_070196785.1 and WP_070196786.1 | -
L_LACD2: L-Lactate dehydrogenase (ubiquinone) | L-Lactate + Ubiquinone-8 => Pyruvate + Ubiquinol-8 | cytosol | 1.1.2.3 | WP_070197370.1 or (WP_070196244.1 and WP_070196245.1 and WP_079166426.1) | -
POX: Pyruvate oxidase | H2O + Pyruvate + Ubiquinone-8 => Acetate + CO2 + Ubiquinol-8 | cytosol | - | WP_070196091.1 or WP_070196215.1 | -
L_LACD3: L-Lactate dehydrogenase (menaquinone) | L-Lactate + Menaquinone 8 => Menaquinol 8 + Pyruvate | cytosol | 1.1.2.3 | WP_070197370.1 or (WP_070196244.1 and WP_070196245.1 and WP_079166426.1) | -
NADH10: NADH dehydrogenase (menaquinone-8 & 0 protons) | H+ + Menaquinone 8 + NADH => Menaquinol 8 + NAD+ | cytosol | - | WP_070195206.1 | -
NADPHQR2: NADPH Quinone Reductase (Ubiquinone-8) | H+ + NADPH + Ubiquinone-8 => NADP+ + Ubiquinol-8 | cytosol | - | WP_070195260.1 or WP_070196666.1 | -
NADPHQR3: NADPH Quinone Reductase (Menaquinone-8) | H+ + Menaquinone 8 + NADPH => Menaquinol 8 + NADP+ | cytosol | - | WP_070195206.1 or WP_070195260.1 | -
NADPHQR4: NADPH Quinone Reductase (2-Demethylmenaquinone-8) | 2-Demethylmenaquinone 8 + H+ + NADPH => 2-Demethylmenaquinol 8 + NADP+ | cytosol | - | WP_070195260.1 | -
QRr | H+ + NADPH + Ubiquinone => NADP+ + Ubiquinol | cytosol | - | WP_070198531.1 | -
TRDR: Thioredoxin reductase (NADPH) | H+ + NADPH + Oxidized thioredoxin => NADP+ + Reduced thioredoxin | cytosol | 1.8.1.9 | WP_070198481.1 | -
CYO1a | 2 H+ [cytosol] + 2 Ferricytochrome c [cytosol] + Ubiquinol [cytosol] => 2 H+ [extracellular space] + 2 Ferrocytochrome c C42H53FeN8O6S2 [cytosol] + Ubiquinone [cytosol] | several | - | WP_070197481.1 and WP_070197482.1 and WP_070197483.1 | -
CYO1b | 0.5 O2 + 2 Ferrocytochrome c C42H53FeN8O6S2 => H2O + 2 Ferricytochrome c | cytosol | - | WP_070197484.1 and WP_070197488.1 and WP_070197818.1 and WP_079166670.1 | -

Genes: WP_070197481.1, WP_070197482.1, WP_070197483.1, WP_070197484.1, WP_070197488.1, WP_070197818.1, WP_079166670.1, WP_079166189.1, WP_070196785.1, WP_070196786.1, WP_070197370.1, WP_070196244.1, WP_070196245.1, WP_079166426.1, WP_070195206.1, WP_070195260.1, WP_070196666.1, WP_070196091.1, WP_070196215.1, WP_070198531.1, WP_070198481.1